Organism: Lonicera japonica
Source: MapMan bin assignment (PLAZA 5.0)

Genes assigned to this bin (2):
- Lj5C267G4
- Lj9C298T10

MapMan bin: Vesicle trafficking > Golgi-ER retrograde trafficking > Coat protein I (COPI) coatomer machinery > coat protein complex > cargo adaptor F-subcomplex > subunit delta
Identifier: 22.2.1.1.4.3
Parent bin: Vesicle trafficking > Golgi-ER retrograde trafficking > Coat protein I (COPI) coatomer machinery > coat protein complex > cargo adaptor F-subcomplex
